Pathway: Quorum sensing - Acetobacter ghanensis
KEGG pathway aghn02024
Organism: Acetobacter ghanensis (Prokaryotes > Bacteria > Alphaproteobacteria > Acetobacter)
The steps and any description are KEGG's general ones. This genome's genes are matched to them by orthology.
Only part of this genome's gene assignments is listed here.
Class: Cellular Processes > Cellular community - prokaryotes

[Genes]
- secG (AGA_1705): preprotein translocase subunit SecG [K03075]
- secY (AGA_1409): preprotein translocase subunit SecY [K03076]
